# Naphthalene degradation - Furfurilactobacillus rossiae
KEGG pathway lros00626
Organism: Furfurilactobacillus rossiae (Prokaryotes > Bacteria > Bacilli > Furfurilactobacillus)
Genes are placed on KEGG's reference pathway by orthology. The organism may not use every step.
Only part of this genome's gene assignments is listed here.
Class: Metabolism > Xenobiotics biodegradation and metabolism

[Reactions]
1-Hydroxymethylnaphthalene => 1-Naphthaldehyde. 1-Hydroxymethylnaphthalene + NAD+ <=> 1-Naphthaldehyde + NADH + H+ (R06917, EC 1.1.1.1). Catalysed by acetaldehyde dehydrogenase / alcohol dehydrogenase: LROSL1_2271; alcohol dehydrogenase, propanol-preferring: LROSL1_2287.
(2-Naphthyl)methanol => 2-Naphthaldehyde. (2-Naphthyl)methanol + NAD+ <=> 2-Naphthaldehyde + NADH + H+ (R06927, EC 1.1.1.1). Catalysed by acetaldehyde dehydrogenase / alcohol dehydrogenase: LROSL1_2271; alcohol dehydrogenase, propanol-preferring: LROSL1_2287.
